Organism: Cucumis sativus
Source: MapMan bin assignment (MapMan store resource 536)

Genes assigned to this bin (4):
csav3_3g039090 csav3_3g034200 csav3_5g030440 csav3_5g035670

MapMan bin: Protein homeostasis > ubiquitin-proteasome system > ubiquitin-fold protein deconjugation > ubiquitin deconjugation > OTU deubiquitinase activities > deubiquitinase (OTU3-4)
Identifier: 19.2.3.1.2.3
Parent bin: Protein homeostasis > ubiquitin-proteasome system > ubiquitin-fold protein deconjugation > ubiquitin deconjugation > OTU deubiquitinase activities
